EMBL GEMs Thermocrinis ruber DSM 23557: Citric Acid Cycle
Organism: Thermocrinis ruber DSM 23557
10 reactions and 9 genes.
The model file names no subsystems; reactions are grouped by the subsystem or pathway that their identifiers have in BiGG, VMH, KEGG or MetaCyc, so a group may be only a fragment of its pathway.

reaction | equation | compartment | EC | gene rule | PMID
Fumarase | Fumarate + H2O <=> L-Malate | cytosol | 4.2.1.2 | WP_025305870.1 and WP_025306555.1 | -
Malate dehydrogenase | L-Malate + NAD+ <=> H+ + NADH + Oxaloacetate | cytosol | 1.1.1.37 | WP_025306062.1 or WP_025306209.1 | -
Citrate synthase | Acetyl-CoA + H2O + Oxaloacetate => Citrate + CoA + H+ | cytosol | 2.3.3.3 | WP_025305657.1 | -
Aconitase | Citrate <=> Isocitrate | cytosol | 4.2.1.3 | WP_025306208.1 | -
Aconitase (half-reaction B, Isocitrate hydro-lyase) | Cis-Aconitate + H2O <=> Isocitrate | cytosol | 4.2.1.3 | WP_025306208.1 | -
Isocitrate dehydrogenase (NADP) | Isocitrate + NADP+ <=> 2-Oxoglutarate + CO2 + NADPH | cytosol | 1.1.1.42 | WP_025306792.1 | -
2-Oxogluterate dehydrogenase | 2-Oxoglutarate + CoA + NAD+ => CO2 + NADH + Succinyl-CoA | cytosol | 2.3.1.61 | - | -
Succinyl-CoA synthetase (ADP-forming) | ATP + CoA + Succinate <=> ADP + Phosphate + Succinyl-CoA | cytosol | 6.2.1.5 | WP_025305722.1 and WP_025306470.1 | -
2 oxoglutarate decarboxylase | 2-Oxoglutarate + H+ => CO2 + Succinic semialdehyde | cytosol | 4.1.1.71 | - | -
Aconitase (half-reaction A, Citrate hydro-lyase) | Citrate <=> Cis-Aconitate + H2O | cytosol | 4.2.1.3 | WP_025306208.1 | -

Genes: WP_025306208.1, WP_025305657.1, WP_025305870.1, WP_025306555.1, WP_025306792.1, WP_025306062.1, WP_025306209.1, WP_025305722.1, WP_025306470.1